L-serine biosynthesis in Caenorhabditis brenneri

Class: Amino-acid biosynthesis. Proteins placed by automatic annotation (unreviewed entries).

Sub-pathway: L-serine from 3-phospho-D-glycerate
Step 2 of 3: phosphoserine transaminase (EC 2.6.1.52). Genes: CAEBREN_32267 (G0MLX3), CAEBREN_04617 (G0PGG3)
  O-phospho-L-serine + 2-oxoglutarate = 3-phosphooxypyruvate + L-glutamate [RHEA:14329]
  4-(phosphooxy)-L-threonine + 2-oxoglutarate = (R)-3-hydroxy-2-oxo-4-phosphooxybutanoate + L-glutamate [RHEA:16573]

Not placed at a step:
Other members. Genes: CAEBREN_07672 (G0NTG9), CAEBREN_13665 (G0P8R1)
